RNA biosynthesis > transcriptional regulation > C2C2 transcription factor superfamily > transcription factor (BBX-DBB)
Brachypodium distachyon, MapMan bin assignment (PLAZA 5.0)

Identifier: 15.5.1.1
Parent bin: RNA biosynthesis > transcriptional regulation > C2C2 transcription factor superfamily

Genes assigned to this bin (10):
LOC100822070, LOC100822524, LOC100823840, LOC100823880, LOC100826901, LOC100829110, LOC100833862, LOC100838351, LOC100839073, LOC100841059
